Organism: Solanum tuberosum
Source: MapMan bin assignment (Mercator4 v7, UniTato)

Genes assigned to this bin (4):
Soltu.DM.02G018780, Soltu.DM.12G022320, Soltu.DM.07G024940, Soltu.DM.07G019100

MapMan bin: Cytoskeleton organisation > endoplasmic reticulum (ER) - cell/organelle membrane contact > ER - plasma membrane interface > contact site modulator *(VST)
Identifier: 20.7.1.3
Parent bin: Cytoskeleton organisation > endoplasmic reticulum (ER) - cell/organelle membrane contact > ER - plasma membrane interface
